UMP biosynthesis via salvage pathway in Francisella frigiditurris

Class: Pyrimidine metabolism. Proteins placed by automatic annotation (unreviewed entries).

Sub-pathway: UMP from uracil
Step 1 of 1: uracil phosphoribosyltransferase (EC 2.4.2.9). Genes: upp (KX01_864, A0A1J0KUV4)
  UMP + diphosphate = 5-phospho-alpha-D-ribose 1-diphosphate + uracil [RHEA:13017]

Sub-pathway: UMP from uridine
Step 1 of 1: uridine/cytidine kinase (EC 2.7.1.48). Genes: udk (KX01_1274, A0A1J0KU34)
  cytidine + ATP = CMP + ADP + H(+) [RHEA:24674]
  uridine + ATP = UMP + ADP + H(+) [RHEA:16825]
